Glyoxylate and dicarboxylate metabolism - Rasiella rasia
KEGG pathway mgel00630
Organism: Rasiella rasia (Prokaryotes > Bacteria > Bacteroidota > Rasiella)
Genes are placed on KEGG's reference pathway by orthology. The organism may not use every step.
Only part of this genome's gene assignments is listed here.
Class: Metabolism > Carbohydrate metabolism

## Glyoxylate cycle (module M00012, partly present)
(1) Acetyl-CoA + Oxaloacetate <=> Citrate. Citrate + CoA <=> Acetyl-CoA + H2O + Oxaloacetate (R00351, EC 2.3.3.1). Catalysed by citrate synthase: G5B37_06380.
(2) Citrate <=> cis-Aconitate. Citrate <=> cis-Aconitate + H2O (R01325, EC 4.2.1.3). Catalysed by aconitate hydratase: G5B37_04800.
(3) cis-Aconitate <=> Isocitrate. Isocitrate <=> cis-Aconitate + H2O (R01900, EC 4.2.1.3). Catalysed by aconitate hydratase: G5B37_04800.
(4) Isocitrate => Glyoxylate. Reaction R00479.
(5) Acetyl-CoA + Glyoxylate => (S)-Malate. Reaction R00472 or R00473 then R10612.
(6) (S)-Malate <=> Oxaloacetate. (S)-Malate + NAD+ <=> Oxaloacetate + NADH + H+ (R00342, EC 1.1.1.37). Catalysed by malate dehydrogenase: mdh (G5B37_06175).

## Propanoyl-CoA metabolism, propanoyl-CoA => succinyl-CoA (module M00741, partly present)
(1) Propanoyl-CoA => (S)-Methylmalonyl-CoA. Reaction R01859.
(2) (S)-Methylmalonyl-CoA => (R)-Methylmalonyl-CoA. (R)-Methylmalonyl-CoA <=> (S)-Methylmalonyl-CoA (R02765, EC 5.1.99.1). Catalysed by methylmalonyl-CoA/ethylmalonyl-CoA epimerase: mce (G5B37_09880).
(3) (R)-Methylmalonyl-CoA <=> Succinyl-CoA (R00833, EC 5.4.99.2). Catalysed by methylmalonyl-CoA mutase: scpA (G5B37_00365).

## Further reactions
- Acetyl-CoA => Acetoacetyl-CoA. 2 Acetyl-CoA <=> CoA + Acetoacetyl-CoA (R00238, EC 2.3.1.9). Catalysed by acetyl-CoA C-acetyltransferase: G5B37_02580.
- (2S)-Ethylmalonyl-CoA <=> (2R)-Ethylmalonyl-CoA (R09979, EC 5.1.99.1). Catalysed by methylmalonyl-CoA/ethylmalonyl-CoA epimerase: mce.
- Glycine => Ammonia. Glycine + Tetrahydrofolate + NAD+ <=> 5,10-Methylenetetrahydrofolate + Ammonia + CO2 + NADH + H+ (R01221, EC 1.4.1.27). Catalysed by glycine cleavage system P protein (glycine dehydrogenase): gcvP (G5B37_12450); dihydrolipoyl dehydrogenase: lpdA (G5B37_02890), lpdA (G5B37_04545); glycine cleavage system T protein (aminomethyltransferase): gcvT (G5B37_02680); glycine cleavage system H protein: gcvH (G5B37_11405).
- Acetate => Acetyl-CoA. ATP + Acetate + CoA <=> AMP + Diphosphate + Acetyl-CoA (R00235, EC 6.2.1.1). Catalysed by acetyl-CoA synthetase: acs (G5B37_09505).

## Modules complete in this genome
- Glycine cleavage system (M00621)
